Inositol phosphate metabolism in Corynebacterium durum F0235
Subsystem of AGORA2 Corynebacterium durum F0235, a genome-scale metabolic model of Corynebacterium durum F0235, version 2.01. It holds 3 reactions and 1 gene.

1. Myo-Inositol 1-Phosphatase, EC 3.1.3.25
   H2O + 1D-myo-inositol 1-phosphate(2-) => myo-inositol + phosphate  (cytosol)
   Genes: g.29106.CDS.1584

2. Myo-Inositol 3-Phosphatase, EC 3.1.3.25
   H2O + 1D-myo-inositol 3-phosphate(2-) => myo-inositol + phosphate  (cytosol)
   Genes: g.29106.CDS.1584

3. Myo-Inositol 4-Phosphatase, EC 3.1.3.25
   H2O + 1D-myo-inositol 4-phosphate(2-) => myo-inositol + phosphate  (cytosol)
   Genes: g.29106.CDS.1584